acetate conversion to acetyl-CoA

Organism: Zea mays Il14H
Source: MaizeGDB_E2P2_Il14H E2P2 pathway table (computationally predicted pathway/genome database)

Identifier: PWY0-1313
Synonyms: acetic acid conversion to acetyl-CoA
Pathway class: Carboxylic Acid Degradation
Evidence in the reference record: experimental

Summary (from the reference record of this pathway):
This pathway is widely spread, and is found in archaea, bacteria and eukarya.

When halophilic archaebacteria grow on glucose they form acetate which is excreted into the medium. This conversion is catalyzed by the enzyme acetate-CoA ligase (ADP-forming) (see acetate formation from acetyl-CoA II). In stationary phase the cells consume the excreted acetate, in a pathway that involves its conversion back to acetyl-CoA. This reverse reaction is not catalyzed by acetate-CoA ligase (ADP-forming), but by acetyl-CoA synthetase (AMP-forming) [PMID 11409546].

In yeasts, respiratory dissimilation of pyruvate is initiated by its conversion into acetyl-CoA, which occurs either a direct reaction catalyzed by the mitochondrial pyruvate dehydrogenase complex, or via an indirect route, involving pyruvate decarboxylase, acetaldehyde dehydrogenase and acetyl-coenzyme A synthetase [PMID 13522696, 8012582].

Acetate plays multiple roles in the metabolism of Escherichia coli K-12. In the absence of other substrates acetate can serve as a total source of carbon and energy. The acs pathway (named after the acs gene, which encodes acetyl-CoA synthetase (AMP-forming) in this organism) is an inducible pathway that plays a major role in the aerobic utilization of acetate. Mutant strains blocked in the acs pathway grow poorly on acetate. Mutants blocked in both pathways are unable to grow on acetate. Because it is a high-affinity system, the acs pathway is the major scavenger of acetate when extracellular concentrations of it are low. It also enables Escherichia coli to utilize propanoate. Reviewed in Clark, D.P. and John E. Cronan. EcoSal module 3.4.4 [ECOSAL].

Reaction steps:
1. coenzyme A + acetate + ATP <=> acetyl-CoA + diphosphate + AMP (EC 6.2.1.1; ACETATE--COA-LIGASE-RXN)
   enzyme: acetate--CoA ligase, encoded by Zm00028ab014750, Zm00028ab062100, Zm00028ab085490, Zm00028ab137540, Zm00028ab142010, Zm00028ab249620, Zm00028ab319830, Zm00028ab405130, Zm00028ab406420

Genes (9): Zm00028ab014750, Zm00028ab062100, Zm00028ab085490, Zm00028ab137540, Zm00028ab142010, Zm00028ab249620, Zm00028ab319830, Zm00028ab405130, Zm00028ab406420
